Lelliottia_amnigena_S16_bc16__testmultiplegenomes_RAST_fbamodel_SEED_model (TheMEMOLab/SalmonMicrobialGenomeAtlas_SMGA): Methane metabolism
Organism: Lelliottia amnigena
7 reactions and 10 genes.
The model file names no subsystems; reactions are grouped by the subsystem or pathway that their identifiers have in BiGG, VMH, KEGG or MetaCyc, so a group may be only a fragment of its pathway.

1. Hydrogen Coenzyme F420 oxidoreductase (rxn06299_c0), EC 1.12.98.1
   Coenzyme F420 + H2 <=> Reduced coenzyme F420  (cytosol_0)
   Genes: Lelliottia_amnigena_S16_bc16__testmultiplegenomes.RAST.CDS.377 or Lelliottia_amnigena_S16_bc16__testmultiplegenomes.RAST.CDS.3732

2. ATP:D-fructose-6-phosphate 1-phosphotransferase (rxn00545_c0), EC 2.7.1.11
   ATP + D-fructose-6-phosphate => ADP + H+ + D-fructose-1,6-bisphosphate  (cytosol_0)
   Genes: Lelliottia_amnigena_S16_bc16__testmultiplegenomes.RAST.CDS.529 or Lelliottia_amnigena_S16_bc16__testmultiplegenomes.RAST.CDS.2509

3. D-Fructose-1,6-bisphosphate 1-phosphohydrolase (rxn00549_c0), EC 3.1.3.11
   H2O + D-fructose-1,6-bisphosphate => Phosphate + D-fructose-6-phosphate  (cytosol_0)
   Genes: Lelliottia_amnigena_S16_bc16__testmultiplegenomes.RAST.CDS.1920 or Lelliottia_amnigena_S16_bc16__testmultiplegenomes.RAST.CDS.2518

4. D fructose 1 6 bisphosphate D glyceraldehyde 3 phosphate lyase glycerone phosphate forming (rxn00786_c0), EC 4.1.2.13
   D-fructose-1,6-bisphosphate <=> Glycerone-phosphate + Glyceraldehyde3-phosphate  (cytosol_0)
   Genes: Lelliottia_amnigena_S16_bc16__testmultiplegenomes.RAST.CDS.3307 or Lelliottia_amnigena_S16_bc16__testmultiplegenomes.RAST.CDS.4079

5. S-(hydroxymethyl)glutathione dehydrogenase (rxn04792_c0), EC 1.-.-.-, 1.1.1.284
   NAD + S-(Hydroxymethyl)glutathione <=> NADH + H+ + S-Formylglutathione  (cytosol_0)
   Genes: Lelliottia_amnigena_S16_bc16__testmultiplegenomes.RAST.CDS.103

6. S-Formylglutathione hydrolase (rxn00377_c0), EC 3.1.2.12
   H2O + S-Formylglutathione <=> GSH + Formate + H+  (cytosol_0)
   Genes: Lelliottia_amnigena_S16_bc16__testmultiplegenomes.RAST.CDS.4021

7. S-(hydroxymethyl)glutathione synthase (rxn04791_c0), EC 4.4.1.22
   GSH + Formaldehyde <=> S-(Hydroxymethyl)glutathione  (cytosol_0)
   Genes: unknown gene